AGORA2 Fusobacterium necrogenes NCTC10723, a genome-scale metabolic model of Fusobacterium necrogenes NCTC10723: subsystems with one or two reactions

- D-ribulose 5-phosphate(2-) <=> D-Arabinose 5-phosphate in the cytosol. arabinose-5-phosphate isomerase (EC 5.3.1.13), encoded by Fusobacterium_necrogenes_NCTC10723__.RAST.CDS.222.
Subsystem: Pentose and glucuronate interconversions

- 2 Acetyl-CoA <=> Acetoacetyl-CoA + Coenzyme A in the cytosol. Acetyl Coenzyme A C-Acetyltransferase (EC 2.3.1.9), encoded by Fusobacterium_necrogenes_NCTC10723__.RAST.CDS.953 or Fusobacterium_necrogenes_NCTC10723__.RAST.CDS.953.
Subsystem: Tryptophan metabolism

- crotonoyl-CoA(4-) + proton + Nicotinamide adenine dinucleotide - reduced <=> Butanoyl-CoA + Nicotinamide adenine dinucleotide in the cytosol. acyl-CoA dehydrogenase (butanoyl-CoA) (EC 1.3.8.1), encoded by Fusobacterium_necrogenes_NCTC10723__.RAST.CDS.1294 or Fusobacterium_necrogenes_NCTC10723__.RAST.CDS.207 or Fusobacterium_necrogenes_NCTC10723__.RAST.CDS.265.
- Acetoacetyl-CoA + proton + Nicotinamide adenine dinucleotide phosphate - reduced => (S)-3-hydroxybutanoyl-CoA(4-) + Nicotinamide adenine dinucleotide phosphate in the cytosol. acetoacetyl-CoA reductase reversible, encoded by Fusobacterium_necrogenes_NCTC10723__.RAST.CDS.955.
Subsystem: Butanoate metabolism

- L-cysteinylglycine + Water => L-cysteine + Glycine in the cytosol. Alanyl Aminopeptidase (Cys-Gly) (EC 3.4.11.1, 3.4.11.2, 3.4.11.23, 3.4.13.-, 3.4.13.18), encoded by Fusobacterium_necrogenes_NCTC10723__.RAST.CDS.1505 or Fusobacterium_necrogenes_NCTC10723__.RAST.CDS.1172.
- L-cysteinylglycine + L-glutamate => Reduced glutathione + Water in the cytosol. Gamma-glutamyltransferase (EC 2.3.2.2), no gene assigned.
Subsystem: Glutathione metabolism

- 3 Oxidized ferredoxin + 3 Water + Hydrogen sulfide <=> 3 Reduced ferredoxin + 2 proton + Sulfite in the cytosol. Sulfite reductase (ferredoxin) (EC 1.8.7.1), encoded by Fusobacterium_necrogenes_NCTC10723__.RAST.CDS.831.
- proton + Nicotinamide adenine dinucleotide phosphate - reduced + Oxidized thioredoxin <=> Nicotinamide adenine dinucleotide phosphate + Reduced thioredoxin in the cytosol. Thioredoxin reductase (EC 1.8.1.9), encoded by Fusobacterium_necrogenes_NCTC10723__.RAST.CDS.490.
Subsystem: Sulfur metabolism

- dTTP + D-Glucose 1-phosphate + proton => dTDP-glucose(2-) + Diphosphate in the cytosol. Glucose-1-Phosphate Thymidylyltransferase (EC 2.7.7.24), encoded by Fusobacterium_necrogenes_NCTC10723__.RAST.CDS.495 or Fusobacterium_necrogenes_NCTC10723__.RAST.CDS.1639 or Fusobacterium_necrogenes_NCTC10723__.RAST.CDS.1182 or Fusobacterium_necrogenes_NCTC10723__.RAST.CDS.510.
- dTDP-glucose(2-) => dTDP-4-dehydro-6-deoxy-alpha-D-glucose(2-) + Water in the cytosol. DTDPglucose 4, 6-Dehydratase (EC 4.2.1.46), encoded by Fusobacterium_necrogenes_NCTC10723__.RAST.CDS.160 or Fusobacterium_necrogenes_NCTC10723__.RAST.CDS.1644.
Subsystem: Nucleotide sugar metabolism

- L-Glutamyl-tRNA(Glu) + proton + Nicotinamide adenine dinucleotide phosphate - reduced => L-Glutamate 1-semialdehyde + Nicotinamide adenine dinucleotide phosphate + tRNA (Glu) in the cytosol. glutamyl-tRNA reductase (EC 1.2.1.70), encoded by Fusobacterium_necrogenes_NCTC10723__.RAST.CDS.1576.
- ATP + L-glutamate + tRNA (Glu) => AMP + L-Glutamyl-tRNA(Glu) + Diphosphate in the cytosol. Glutamyl-tRNA synthetase (EC 6.1.1.17), encoded by Fusobacterium_necrogenes_NCTC10723__.RAST.CDS.988.
Subsystem: tRNA Charging

- GTP + Water => 7,8-dihydroneopterin 3-triphosphate(4-) + Formate + proton in the cytosol. GTP Cyclohydrolase I (EC 3.5.4.16), encoded by Fusobacterium_necrogenes_NCTC10723__.RAST.CDS.1329 or Fusobacterium_necrogenes_NCTC10723__.RAST.CDS.749.
Subsystem: Tetrahydrobiopterin metabolism

- Carbon dioxide + Water <=> proton + Bicarbonate in the cytosol. Carboxylic Acid Dissociation (EC 4.2.1.1), encoded by Fusobacterium_necrogenes_NCTC10723__.RAST.CDS.817.
Subsystem: Miscellaneous

- proton + (S)-lactaldehyde + Nicotinamide adenine dinucleotide - reduced <=> (S)-propane-1,2-diol + Nicotinamide adenine dinucleotide in the cytosol. lacaldehyde reductase (S-propane-1,2-diol forming) (EC 1.1.1.77), encoded by Fusobacterium_necrogenes_NCTC10723__.RAST.CDS.152.
- L-tartrate => Water + Oxaloacetate in the cytosol. L(+)-tartrate dehydratase (EC 4.2.1.32), encoded by Fusobacterium_necrogenes_NCTC10723__.RAST.CDS.824 or Fusobacterium_necrogenes_NCTC10723__.RAST.CDS.825.
Subsystem: Glyoxylate and dicarboxylate metabolism

- Water + N-Formyl-L-glutamate <=> Formate + L-glutamate in the cytosol. Nforglu[c] amidohydrolase (EC 3.5.1.68), encoded by Fusobacterium_necrogenes_NCTC10723__.RAST.CDS.746.
Subsystem: Histidine metabolism

- Nicotinamide adenine dinucleotide - reduced + 2 Nitric oxide + 2 O2 => proton + Nicotinamide adenine dinucleotide + 2 Nitrate in the cytosol. nitric oxide dioxygenase (EC 1.14.12.17), encoded by Fusobacterium_necrogenes_NCTC10723__.RAST.CDS.423.
- Nicotinamide adenine dinucleotide phosphate - reduced + 2 Nitric oxide + 2 O2 => proton + Nicotinamide adenine dinucleotide phosphate + 2 Nitrate in the cytosol. nitric oxide dioxygenase (EC 1.14.12.17), encoded by Fusobacterium_necrogenes_NCTC10723__.RAST.CDS.423.
Subsystem: Nitrogen metabolism

- 2-Methylnaphthalene + Fumarate => Naphthyl-2-methyl-succinic acid in the cytosol. Spore photoproduct lyase (EC 4.1.99.-), encoded by Fusobacterium_necrogenes_NCTC10723__.RAST.CDS.1389.
Subsystem: Naphthalene degradation

- 5-Oxo-4,5-dihydrofuran-2-acetate + Water => 3-Oxoadipate + proton in the cytosol. 3-oxoadipate enol-lactone hydrolase (EC 3.1.1.24), encoded by Fusobacterium_necrogenes_NCTC10723__.RAST.CDS.690.
Subsystem: Benzoate degradation

- Water + Diphosphate => proton + 2 hydrogenphosphate in the cytosol. Inorganic Diphosphatase (EC 3.6.1.1), encoded by Fusobacterium_necrogenes_NCTC10723__.RAST.CDS.1219.
Subsystem: Oxidative phosphorylation

- Isochorismate => Pyruvate + Salicylic acid, o-Hydroxybenzoic acid in the cytosol. Isochorismate pyruvate-lyase (salicylate-forming) (EC 4.1.99.-), encoded by Fusobacterium_necrogenes_NCTC10723__.RAST.CDS.1389.
Subsystem: Biosynthesis of siderophore group nonribosomal peptides

- ATP + Water + Selenide => AMP + hydrogenphosphate + Selenophosphate in the cytosol. Selenophosphate Synthase (EC 2.7.9.3), encoded by Fusobacterium_necrogenes_NCTC10723__.RAST.CDS.544.
Subsystem: Selenoamino acid metabolism

- Hydrogen peroxide + Reduced thioredoxin => 2 Water + Oxidized thioredoxin in the cytosol. hydrogen peroxide reductase (thioredoxin) (EC 1.11.1.7), encoded by Fusobacterium_necrogenes_NCTC10723__.RAST.CDS.1270 or Fusobacterium_necrogenes_NCTC10723__.RAST.CDS.1326.
- 2 Hydrogen peroxide => 2 Water + O2 in the cytosol. Hydrogen-Peroxide:Hydrogen-Peroxide Oxidoreductase Ec:1.11.1.6, encoded by Fusobacterium_necrogenes_NCTC10723__.RAST.CDS.614.
Subsystem: ROS detoxification

- Water + Peptide-L-methionine + Oxidized thioredoxin <=> Peptide-L-methionine (R)-S-oxide + Reduced thioredoxin in the cytosol. Peptide-methionine thioredoxin-disulfide S-oxidoreductase, encoded by Fusobacterium_necrogenes_NCTC10723__.RAST.CDS.1195.
Subsystem: Others

- 2-Oxoglutarate + L-tyrosine <=> 3-(4-hydroxyphenyl)pyruvate + L-glutamate in the cytosol. Tyrosine Transaminase (EC 2.6.1.1, 2.6.1.5, 2.6.1.57, 2.6.1.9), encoded by (Fusobacterium_necrogenes_NCTC10723__.RAST.CDS.710 or Fusobacterium_necrogenes_NCTC10723__.RAST.CDS.1278 or Fusobacterium_necrogenes_NCTC10723__.RAST.CDS.403 or Fusobacterium_necrogenes_NCTC10723__.RAST.CDS.812) or Fusobacterium_necrogenes_NCTC10723__.RAST.CDS.812.
Subsystem: Tyrosine metabolism